Chorismate biosynthesis in Ambrosia artemisiifolia

Class: Metabolic intermediate biosynthesis. Proteins placed by automatic annotation (unreviewed entries).

Sub-pathway: chorismate from D-erythrose 4-phosphate and phosphoenolpyruvate
Step 6 of 7: 3-phosphoshikimate 1-carboxyvinyltransferase (EC 2.5.1.19). Genes: epsps (A0A4P8PSL9)
  3-phosphoshikimate + phosphoenolpyruvate = 5-O-(1-carboxyvinyl)-3-phosphoshikimate + phosphate [RHEA:21256]
